Organism: Rattus norvegicus (translated from human by orthology)
Evidence: text mining, prediction, high-throughput screens or automatic expansion of pathway diagrams; not curated as such by hand

Text-mined or predicted regulation:
Transcription factors without a cited paper, each regulates transcription of [this gene product]: A0A8I5ZMQ8, Egr1, Ets1, Fos, Foxa1, Gata3, Tfap2c [PAZAR, DoRothEA confidence D]

Target: Nol6
Identifier: A0A0G2QC27